A KEGG organism pathway
Organism: Contarinia nasturtii (swede midge) (Eukaryotes > Animals > Insects > Diptera)
Derived from the reference map by orthology, which does not show that the pathway is active here.

Interactions and regulation (reference wiring, genes placed by orthology):
- Key: -> activation, -| inhibition, => induced expression, =| repressed expression, --- binding, -+- dissociation, ..> indirect effect, -/- lost interaction, ... state change.
- dpp -> tkv/sax
- tkv/sax -> 116340764 [SMAD1]/116341084 [SMAD1] (phosphorylation)
- tkv/sax --- wit
- sog/116350823 [CHRD] -| dpp/gbb/116346659 [BMP7]
- dpp/gbb/116346659 [BMP7] -> wit
- 116340764 [SMAD1]/116341084 [SMAD1] -> Med
- rl -| 116340764 [SMAD1]/116341084 [SMAD1]; Smox
- Smox -> Med
- babo -> Smox (phosphorylation)
- Dad -| Smox; 116340764 [SMAD1]/116341084 [SMAD1]
- Dad --- Smurf
- Smurf -| babo
- Sara -+- Smox
- the complex of Med + Smox -> the complex of Dp + E2f2 + 116338741 [RBL1]
- the complex of Dp + E2f2 + 116338741 [RBL1] =| Myc
- the complex of 116347453 [SKP1] group (116347453 [SKP1], 116340615 [SKP1], 116340743 [SKP1], 116347984 [SKP1], 116348238 [SKP1], 116348263 [SKP1], 116348267 [SKP1], 116349741 [SKP1], 116349742 [SKP1], 116350093 [SKP1], 116350513 [SKP1], 116350981 [SKP1]) + 116346541 [CUL1] group (116346541 [CUL1], 116347772 [CUL1], 116349356 [CUL1], 116350344 [CUL1], 116351372 [CUL1]) + Roc1a -| Smox
- Snoo --- the complex of Smr + HDAC1 + Sin3A
- the complex of Snoo + Smr + HDAC1 + Sin3A -| Med
- 116339118 [TGIF1]/116341353 [TGIF1] -| Smox
- sax -> Smox (phosphorylation)
- Rho1 -> 116344426 [ROCK1]
- mts/Pp2A-29B -> S6k (dephosphorylation)

Genes:
- 116350823: dorsal-ventral patterning protein Sog-like [K04657]
- sog (116343572): dorsal-ventral patterning protein Sog isoform X1 [K04657]
- dpp (116340869): protein decapentaplegic [K04662]
- 116346659: protein 60A-like [K16621]
- gbb (116343345): protein 60A [K16621]
- loh (116341247): thrombospondin type-1 domain-containing protein 4 [K23377]
- tkv (116337061): bone morphogenetic protein receptor type-1B isoform X1 [K13578; EC 2.7.11.30]
- sax (116340059): LOW QUALITY PROTEIN: activin receptor type-1 [K04675; EC 2.7.11.30]
- wit (116338490): activin receptor type-2B [K04671; EC 2.7.11.30]
- babo (116345627): TGF-beta receptor type-1 isoform X1 [K04674; EC 2.7.11.30]
- 116337688: activin receptor type-2B-like isoform X1 [K13596; EC 2.7.11.30]
- 116337702: activin receptor type-2B-like [K13596; EC 2.7.11.30]
- 116340764: protein mothers against dpp-like [K04676]
- 116341084: protein mothers against dpp-like [K04676]
- Smox (116350367): mothers against decapentaplegic homolog 3 [K23605]
- Med (116350685): mothers against decapentaplegic homolog 4 isoform X1 [K04501]
- Dad (116346828): mothers against decapentaplegic homolog 6 [K04677]
- Smurf (116351631): E3 ubiquitin-protein ligase SMURF1 [K04678; EC 2.3.2.26]
- Sara (116343258): zinc finger FYVE domain-containing protein 9 isoform X1 [K04679]
- Roc1a (116347560): RING-box protein 1A [K03868; EC 2.3.2.32]
- 116346541: cullin homolog 1-like [K03347]
- 116347772: cullin-1-like [K03347]
- 116349356: cullin-1-like [K03347]
- 116350344: cullin-1-like [K03347]
- 116351372: cullin-1-like [K03347]
- 116347453: S-phase kinase-associated protein 1-like [K03094]
- 116340615: S-phase kinase-associated protein 1-like [K03094]
- 116340743: S-phase kinase-associated protein 1-like [K03094]
- 116347984: S-phase kinase-associated protein 1-like [K03094]
- 116348238: S-phase kinase-associated protein 1-like [K03094]
- 116348263: S-phase kinase-associated protein 1-like [K03094]
- 116348267: S-phase kinase-associated protein 1-like [K03094]
- 116349741: uncharacterized protein LOC116349741 isoform X1 [K03094]
- 116349742: S-phase kinase-associated protein 1-like [K03094]
- 116350093: S-phase kinase-associated protein 1-like [K03094]
- 116350513: S-phase kinase-associated protein 1-like [K03094]
- 116350981: S-phase kinase-associated protein 1-like [K03094]
- rl (116343982): mitogen-activated protein kinase 1 [K04371; EC 2.7.11.24]
- Rho1 (116337771): ras-like GTP-binding protein Rho1 isoform X1 [K04513]
- 116344426: rho-associated protein kinase 1 [K04514; EC 2.7.11.39]
- Pp2A-29B (116349909): serine/threonine-protein phosphatase PP2A 65 kDa regulatory subunit [K03456]
- mts (116340678): serine/threonine-protein phosphatase PP2A [K04382; EC 3.1.3.16]
- S6k (116345650): ribosomal protein S6 kinase beta-1 [K04688; EC 2.7.11.1]
- 116338741: retinoblastoma-like protein 1 [K04681]
- E2f2 (116337941): transcription factor E2F5 isoform X1 [K04682]
- Dp (116352446): transcription factor Dp [K04683]
- nej (116344416): histone acetyltransferase p300 isoform X1 [K04498; EC 2.3.1.48]
- Snoo (116340702): ski oncogene [K26503]
- Sin3A (116351930): paired amphipathic helix protein Sin3a [K11644]
- HDAC1 (116336577): histone deacetylase HDAC1 [K06067; EC 3.5.1.98]
- Smr (116348843): uncharacterized protein LOC116348843 isoform X1 [K04650]
- 116339118: uncharacterized protein LOC116339118 isoform X1 [K19383]
- 116341353: homeobox protein TGIF2LX-like [K19383]
- Myc (116341869): myc protein [K04377]

Name of this pathway: TGF-beta signaling pathway - Contarinia nasturtii (swede midge)
KEGG pathway cns04350
Class: Environmental Information Processing > Signal transduction

The transforming growth factor-beta (TGF-beta) family members, which include TGF-betas, activins and bone morphogenetic proteins (BMPs), are structurally related secreted cytokines found in species ranging from worms and insects to mammals. A wide spectrum of cellular functions such as proliferation, apoptosis, differentiation and migration are regulated by TGF-beta family members. TGF-beta family member binds to the Type II receptor and recruits Type I, whereby Type II receptor phosphorylates and activates Type I. The Type I receptor, in turn, phosphorylates receptor-activated Smads ( R-Smads: Smad1, Smad2, Smad3, Smad5, and Smad8). Once phosphorylated, R-Smads associate with the co-mediator Smad, Smad4, and the heteromeric complex then translocates into the nucleus. In the nucleus, Smad complexes activate specific genes through cooperative interactions with other DNA-binding and coactivator (or co-repressor) proteins.
